LPS lipid A biosynthesis in Stutzerimonas stutzeri ATCC 17588 = LMG 11199

Class: Bacterial outer membrane biogenesis. Proteins placed by automatic annotation (unreviewed entries).

Member: glucosamine-1-phosphate N-acetyltransferase (EC 2.3.1.157); UDP-N-acetylglucosamine diphosphorylase (EC 2.7.7.23). Genes: glmU (PSTAB_4192, A0A4P1S9K0)
  alpha-D-glucosamine 1-phosphate + acetyl-CoA = N-acetyl-alpha-D-glucosamine 1-phosphate + CoA + H(+) [RHEA:13725]
  N-acetyl-alpha-D-glucosamine 1-phosphate + UTP + H(+) = UDP-N-acetyl-alpha-D-glucosamine + diphosphate [RHEA:13509]
Member: UDP-3-O-(3-hydroxymyristoyl)glucosamine N-acyltransferase (EC 2.3.1.191). Genes: lpxD (PSTAB_1451, F8H4K8)
  a UDP-3-O-[(3R)-3-hydroxyacyl]-alpha-D-glucosamine + a (3R)-hydroxyacyl-[ACP] = a UDP-2-N,3-O-bis[(3R)-3-hydroxyacyl]-alpha-D-glucosamine + holo-[ACP] + H(+) [RHEA:53836]
Member: lipid-A-disaccharide synthase (EC 2.4.1.182). Genes: lpxB (PSTAB_1454, F8H4L1)
  a lipid X + a UDP-2-N,3-O-bis[(3R)-3-hydroxyacyl]-alpha-D-glucosamine = a lipid A disaccharide + UDP + H(+) [RHEA:67828]
